One subsystem of EMBL GEMs Legionella tunisiensis LegM, a genome-scale metabolic model of Legionella tunisiensis LegM: 21 reactions and 15 genes.
The model file names no subsystems; reactions are grouped by the subsystem or pathway that their identifiers have in BiGG, VMH, KEGG or MetaCyc, so a group may be only a fragment of its pathway.

- Acetoacetate + Acetyl-CoA → Acetoacetyl-CoA + Acetate in the cytosol. Acetyl-CoA:acetoacetyl-CoA transferase (EC 2.8.3.8), no gene assigned.
- N-acetylmuramate 6-phosphate + H2O → N-Acetyl-D-glucosamine 6-phosphate + D-Lactate in the cytosol. N-acetylmuramate 6-phosphate hydrolase (EC 4.2.1.126), no gene assigned.
- N-Acetyl-D-mannosamine 6-phosphate ⇌ N-Acetyl-D-glucosamine 6-phosphate in the cytosol. N-acetylmannosamine 6-phosphate epimerase (EC 5.1.3.9), no gene assigned.
- N-Acetylneuraminate → N-Acetyl-D-mannosamine + Pyruvate in the cytosol. N-Acetylneuraminate lyase (EC 4.1.3.3), no gene assigned.
- N-Acetyl-D-mannosamine + ATP → N-Acetyl-D-mannosamine 6-phosphate + ADP + H+ in the cytosol. N-acetyl-D-mannosamine kinase (EC 2.7.1.60), no gene assigned.
- Methylisocitrate ⇌ Pyruvate + Succinate in the cytosol. Methylisocitrate lyase (EC 4.1.3.30), encoded by WP_019216863.1.
- D-Glyceraldehyde + H+ + NADH ⇌ Glycerol + NAD+ in the cytosol. Alcohol dehydrogenase (glycerol) (EC 1.1.1.72), encoded by WP_019216395.1.
- NAD+ + Butanol ⇌ Butanal + H+ + NADH in the cytosol. Alcohol dehydrogenase (butanol) (EC 1.1.1, 1.1.1.-), encoded by WP_019216395.1.
- L-Arginine + H2O → L-Citrulline + Ammonium in the cytosol. Arginine deiminase (EC 3.5.3.6), encoded by WP_019218430.1.
- H2O + Cyclic diguanosine monophosphate → H+ + 5-Phosphoguanylyl(3->5)guanosine in the cytosol. 3,5-cyclic-nucleotide phosphodiesterase, encoded by WP_019215324.1 or WP_019215558.1 or WP_019216484.1 or WP_019217494.1 or WP_019218301.1.
- Cytidine + H2O → Cytosine + D-Ribose in the cytosol. Cytidine hydrolase (EC 3.2.2.8), no gene assigned.
- ATP + D-Ribose → ADP + H+ + Alpha-D-Ribose 5-phosphate in the cytosol. Ribokinase (EC 2.7.1.15), encoded by WP_083852179.1.
- Diacetylchitobiose-6-phosphate + H2O → N-Acetyl-D-glucosamine + N-Acetyl-D-glucosamine 6-phosphate in the cytosol. Diacetylchitobiose-6-phosphate hydrolase, no gene assigned.
- Formyl-CoA + Oxalate ⇌ Formate + Oxalyl-CoA in the cytosol. Formyl-CoA Transferase (EC 2.8.3.16), encoded by WP_019215419.1.
- Glycerol 3-phosphate + NADP+ ⇌ Dihydroxyacetone phosphate + H+ + NADPH in the cytosol. Glycerol-3-phosphate dehydrogenase (NADP) (EC 1.1.1.94), encoded by WP_019216306.1.
- H+ + L-Lactaldehyde + NADH ⇌ (S)-Propane-1,2-diol + NAD+ in the cytosol. Lacaldehyde reductase (S-propane-1,2-diol forming) (EC 1.1.1.77), encoded by WP_019216395.1.
- H2O + Oxaloacetate + Propanoyl-CoA → 2-Methylcitrate + CoA + H+ in the cytosol. 2-methylcitrate synthase (EC 2.3.3.5), encoded by WP_019216864.1.
- 2-Methylcitrate → Cis-2-Methylaconitate + H2O in the cytosol. 2-methylcitrate dehydratase (EC 4.2.1.79), encoded by WP_019216865.1.
- Cis-2-Methylaconitate + H2O ⇌ Methylisocitrate in the cytosol. 2-methylisocitrate dehydratase (EC 4.2.1.99), no gene assigned.
- D-Mannose 1-phosphate ⇌ D-Mannose 6-phosphate in the cytosol. Phosphomannomutase (EC 5.4.2.8), encoded by WP_019215994.1.
- UDPglucose ⇌ UDPgalactose in the cytosol. UDPglucose 4-epimerase (EC 5.1.3.2), encoded by WP_019217533.1.

Subsystem: Alternate Carbon Metabolism